A KEGG organism pathway
Organism: Proteus penneri (Prokaryotes > Bacteria > Enterobacteria > Proteus)
Projected from a reference pathway through KEGG orthologs, so not all of it need apply to this organism.
Only part of this genome's gene assignments is listed here.

## Reactions
  L-Tyrosine <=> 3-(4-Hydroxyphenyl)pyruvate. L-Tyrosine + 2-Oxoglutarate <=> 3-(4-Hydroxyphenyl)pyruvate + L-Glutamate (R00734, EC 2.6.1.1, 2.6.1.57, 2.6.1.9). Catalysed by aspartate aminotransferase: I6G31_03365; histidinol-phosphate aminotransferase: hisC (I6G31_03720), I6G31_17560; aromatic-amino-acid transaminase: I6G31_11405.
  4-Hydroxyphenylacetate => 3,4-Dihydroxyphenylacetate. 4-Hydroxyphenylacetate + Oxygen + NADH + H+ <=> 3,4-Dihydroxyphenylacetate + NAD+ + H2O (R02698, EC 1.14.14.9). Catalysed by flavin reductase (NADH): hpaC (I6G31_05375).
  Succinate semialdehyde => Succinate. Succinate semialdehyde + NAD+ + H2O <=> Succinate + NADH + H+ (R00713, EC 1.2.1.16). Catalysed by succinate-semialdehyde dehydrogenase / glutarate-semialdehyde dehydrogenase: I6G31_08065.
  Succinate semialdehyde => Succinate. Succinate semialdehyde + NADP+ + H2O <=> Succinate + NADPH + H+ (R00714, EC 1.2.1.16, 1.2.1.79). Catalysed by succinate-semialdehyde dehydrogenase / glutarate-semialdehyde dehydrogenase: I6G31_08065.
  3-Hydroxyphenylacetate => 3,4-Dihydroxyphenylacetate. 3-Hydroxyphenylacetate + Oxygen + NADH + H+ <=> 3,4-Dihydroxyphenylacetate + NAD+ + H2O (R03299, EC 1.14.14.9). Catalysed by flavin reductase (NADH): hpaC.
  3,4-Dihydroxyphenylethyleneglycol <=> 3,4-Dihydroxymandelaldehyde. 3,4-Dihydroxyphenylethyleneglycol + NAD+ <=> 3,4-Dihydroxymandelaldehyde + NADH + H+ (R04880, EC 1.1.1.1). Catalysed by S-(hydroxymethyl)glutathione dehydrogenase / alcohol dehydrogenase: I6G31_04480; acetaldehyde dehydrogenase / alcohol dehydrogenase: adhE (I6G31_17460); alcohol dehydrogenase: yiaY (I6G31_03750).

The pathway described above: Tyrosine metabolism - Proteus penneri
KEGG pathway ppee00350
Class: Metabolism > Amino acid metabolism
